Pathway: Butanoate metabolism - Zymobacter palmae
KEGG pathway zpl00650
Organism: Zymobacter palmae (Prokaryotes > Bacteria > other Gammaproteobacteria > Zymobacter)
The steps and any description are KEGG's general ones. This genome's genes are matched to them by orthology.
Class: Metabolism > Carbohydrate metabolism

GABA (gamma-Aminobutyrate) shunt (module M00027, complete in this genome)
Step 1: L-Glutamate => 4-Aminobutanoate. L-Glutamate <=> 4-Aminobutanoate + CO2 (R00261, EC 4.1.1.15). Catalysed by glutamate decarboxylase: ZBT109_0509.
Step 2: 4-Aminobutanoate <=> Succinate semialdehyde. 4-Aminobutanoate + 2-Oxoglutarate <=> Succinate semialdehyde + L-Glutamate (R01648, EC 2.6.1.19). Catalysed by 4-aminobutyrate aminotransferase / (S)-3-amino-2-methylpropionate transaminase / 5-aminovalerate transaminase: ZBT109_1538.
Step 3: Succinate semialdehyde => Succinate. Succinate semialdehyde + NAD+ + H2O <=> Succinate + NADH + H+ (R00713, EC 1.2.1.16, 1.2.1.24). Catalysed by succinate-semialdehyde dehydrogenase / glutarate-semialdehyde dehydrogenase: ZBT109_0403, ZBT109_1605; succinate-semialdehyde dehydrogenase: ZBT109_0224. Alternatively: Succinate semialdehyde + NADP+ + H2O <=> Succinate + NADPH + H+ (R00714, EC 1.2.1.16, 1.2.1.79). Catalysed by succinate-semialdehyde dehydrogenase / glutarate-semialdehyde dehydrogenase: ZBT109_0403, ZBT109_1605; succinate-semialdehyde dehydrogenase: ZBT109_0224.

Further reactions
* Pyruvate => (S)-2-Acetolactate. (S)-2-Acetolactate + CO2 <=> 2 Pyruvate (R00226, EC 2.2.1.6). Catalysed by acetolactate synthase I/II/III large subunit: ZBT109_0108, ZBT109_0420; acetolactate synthase I/III small subunit: ZBT109_0421.
* (S)-2-Acetolactate => (R)-Acetoin. (S)-2-Acetolactate <=> (R)-Acetoin + CO2 (R02948, EC 4.1.1.5). Catalysed by acetolactate decarboxylase: ZBT109_0107.
* (R)-Acetoin <=> (R,R)-Butane-2,3-diol. (R,R)-Butane-2,3-diol + NAD+ <=> (R)-Acetoin + NADH + H+ (R02946, EC 1.1.1.4). Catalysed by (R,R)-butanediol dehydrogenase / meso-butanediol dehydrogenase / diacetyl reductase: ZBT109_2012, ZBT109_2013.
* Diacetyl => (R)-Acetoin. (R)-Acetoin + NAD+ <=> Diacetyl + NADH + H+ (R02855, EC 1.1.1.303). Catalysed by (R,R)-butanediol dehydrogenase / meso-butanediol dehydrogenase / diacetyl reductase: ZBT109_2012, ZBT109_2013.
* Diacetyl => (S)-Acetoin. Diacetyl + NADH + H+ <=> (S)-Acetoin + NAD+ (R09078, EC 1.1.1.304). Catalysed by meso-butanediol dehydrogenase / (S,S)-butanediol dehydrogenase / diacetyl reductase: ZBT109_1674.
* (S)-Acetoin <=> (S,S)-Butane-2,3-diol. (S,S)-Butane-2,3-diol + NAD+ <=> (S)-Acetoin + NADH + H+ (R03707, EC 1.1.1.76). Catalysed by meso-butanediol dehydrogenase / (S,S)-butanediol dehydrogenase / diacetyl reductase: ZBT109_1674.
* Crotonoyl-CoA => Butanoyl-CoA. Butanoyl-CoA + NAD+ <=> Crotonoyl-CoA + NADH + H+ (R01171, EC 1.3.1.44). Catalysed by enoyl-[acyl-carrier protein] reductase / trans-2-enoyl-CoA reductase (NAD+): ZBT109_2061.
* meso-2,3-Butanediol <=> (S)-Acetoin. meso-2,3-Butanediol + NAD+ <=> (S)-Acetoin + NADH + H+ (R10504, EC 1.1.1.-). Catalysed by (R,R)-butanediol dehydrogenase / meso-butanediol dehydrogenase / diacetyl reductase: ZBT109_2012, ZBT109_2013.
* meso-2,3-Butanediol <=> (R)-Acetoin. meso-2,3-Butanediol + NAD+ <=> (R)-Acetoin + NADH + H+ (R10505, EC 1.1.1.-). Catalysed by meso-butanediol dehydrogenase / (S,S)-butanediol dehydrogenase / diacetyl reductase: ZBT109_1674.

Compounds on the reference map, across all species
Pyruvate; Acetyl-CoA; L-Glutamate; 2-Oxoglutarate; Succinate; Succinyl-CoA; Fumarate; Methanol; Butanoyl-CoA; Acetoacetate; Acetone; Succinate semialdehyde; Butanoic acid; Acetoacetyl-CoA; 4-Aminobutanoate; (S)-3-Hydroxy-3-methylglutaryl-CoA; (R)-Malate; Diacetyl; (R)-Acetoin; Crotonoyl-CoA; 4-Hydroxybutanoic acid; (R)-3-Hydroxybutanoate; (S)-3-Hydroxybutanoyl-CoA; Maleic acid; Butanal; (S)-Acetoin; Propan-2-ol; Vinylacetyl-CoA; Glutaconyl-1-CoA; Butanoylphosphate; 2-Hydroxyglutarate; (R,R)-Butane-2,3-diol; (S,S)-Butane-2,3-diol; 2-Hydroxyglutaryl-CoA; (R)-3-Hydroxybutanoyl-CoA; (R)-3-((R)-3-Hydroxybutanoyloxy)butanoate; (S)-2-Acetolactate; 1-Butanol; Poly-beta-hydroxybutyrate; 3-Butynoate; 3-Butyn-1-al; 3-Butyn-1-ol; 4-Hydroxybutyryl-CoA; Methyl acetate; meso-2,3-Butanediol; Propane; Butane

Modules complete in this genome
* GABA (gamma-Aminobutyrate) shunt (M00027)

Related pathways
* Glycolysis / Gluconeogenesis; Citrate cycle (TCA cycle); Alanine, aspartate and glutamate metabolism; Arginine and proline metabolism; Pyruvate metabolism; Vitamin B6 metabolism
